L-phenylalanine biosynthesis in Hyphomicrobium album

Class: Amino-acid biosynthesis. Proteins placed by automatic annotation (unreviewed entries).

Sub-pathway: phenylpyruvate from prephenate
Step 1 of 1: prephenate dehydratase (EC 4.2.1.51). Genes: GIW81_14635 (A0A6I3KKC7)
  prephenate + H(+) = 3-phenylpyruvate + CO2 + H2O [RHEA:21648]
